Chorismate biosynthesis in Rhodopseudomonas rhenobacensis

Class: Metabolic intermediate biosynthesis. Proteins placed by automatic annotation (unreviewed entries).

Sub-pathway: chorismate from D-erythrose 4-phosphate and phosphoenolpyruvate
Step 2 of 7: 3-dehydroquinate synthase (EC 4.2.3.4). Genes: aroB (HNR60_002377, A0A7W7Z407)
  7-phospho-2-dehydro-3-deoxy-D-arabino-heptonate = 3-dehydroquinate + phosphate [RHEA:21968]
Step 3 of 7: 3-dehydroquinate dehydratase (EC 4.2.1.10). Genes: aroQ (HNR60_000609, A0A7W8DX67)
  3-dehydroquinate = 3-dehydroshikimate + H2O [RHEA:21096]
Step 4 of 7: shikimate dehydrogenase (NADP(+)) (EC 1.1.1.25). Genes: aroE (HNR60_001841, A0A7W8DYB1)
  shikimate + NADP(+) = 3-dehydroshikimate + NADPH + H(+) [RHEA:17737]
Step 5 of 7: shikimate kinase (EC 2.7.1.71). Genes: aroK (HNR60_000192, A0A7W7Z020), aroK (HNR60_002378, A0A7W7Z422)
  shikimate + ATP = 3-phosphoshikimate + ADP + H(+) [RHEA:13121]
Step 6 of 7: 3-phosphoshikimate 1-carboxyvinyltransferase (EC 2.5.1.19). Genes: aroA (HNR60_004109, A0A7W7Z7K0)
  3-phosphoshikimate + phosphoenolpyruvate = 5-O-(1-carboxyvinyl)-3-phosphoshikimate + phosphate [RHEA:21256]
Step 7 of 7: chorismate synthase (EC 4.2.3.5). Genes: aroC (HNR60_003632, A0A7W7Z6F5)
  5-O-(1-carboxyvinyl)-3-phosphoshikimate = chorismate + phosphate [RHEA:21020]
